Organism: Colletotrichum spinosum. Proteins placed by automatic annotation (unreviewed entries).

Sub-pathway: malonyl-CoA from acetyl-CoA
Step 1 of 1: biotin carboxylase (EC 6.3.4.14); acetyl-CoA carboxylase (EC 6.4.1.2). Genes: cut6 (C8035_v009364, A0A4R8Q7Q3)
  N(6)-biotinyl-L-lysyl-[protein] + hydrogencarbonate + ATP = N(6)-carboxybiotinyl-L-lysyl-[protein] + ADP + phosphate + H(+) [RHEA:13501]
  hydrogencarbonate + acetyl-CoA + ATP = malonyl-CoA + ADP + phosphate + H(+) [RHEA:11308]

Pathway: malonyl-CoA biosynthesis (lipid metabolism) in Colletotrichum spinosum.
